MapMan bin: RNA processing > pre-mRNA splicing > spliceosome-associated non-snRNP MOS4-associated complex (MAC) > core components > component MOS4
Species: Marchantia polymorpha
Database: MapMan bin assignment (PLAZA 5.0)
Identifier: 16.2.5.1.1
Parent bin: RNA processing > pre-mRNA splicing > spliceosome-associated non-snRNP MOS4-associated complex (MAC) > core components

Genes assigned to this bin (1):
- Mapoly0110s0002
